Organism: Pontibacillus marinus BH030004 = DSM 16465. Proteins placed by automatic annotation (unreviewed entries).

Sub-pathway: UDP from UMP (UMPK route)
Step 1 of 1: UMP kinase (EC 2.7.4.22). Genes: pyrH (N783_08235, A0A0A5HYB3)
  UMP + ATP = UDP + ADP [RHEA:24400]

Sub-pathway: CTP from UDP
Step 2 of 2: CTP synthase (glutamine hydrolyzing) (EC 6.3.4.2). Genes: pyrG (N783_12150, A0A0A5G2X4)
  UTP + L-glutamine + ATP + H2O = CTP + L-glutamate + ADP + phosphate + 2 H(+) [RHEA:26426]
  L-glutamine + H2O = L-glutamate + NH4(+) [RHEA:15889]
  UTP + NH4(+) + ATP = CTP + ADP + phosphate + 2 H(+) [RHEA:16597]

Pathway: CTP biosynthesis via de novo pathway (pyrimidine metabolism) in Pontibacillus marinus BH030004 = DSM 16465.
